One subsystem of Zebrafish-GEM, a genome-scale metabolic model of Danio rerio, version 2.1.0: 59 reactions and 38 genes.

reaction | equation | compartment | EC | gene rule | PMID
linoleoyl-CoA,ferrocytochrome b5:oxygen oxidoreductase (6,7 cis-dehydrogenating) | H+ + linoleoyl-CoA + NADPH + O2 => gamma-linolenoyl-CoA + 2 H2O + NADP+ | cytosol | 1.14.19.3 | fads2 | -
very-long-chain 3-oxoacyl-CoA synthase (gamma-linolenoyl-CoA) | gamma-linolenoyl-CoA + H+ + malonyl-CoA => 3-oxo-dihomo-gamma-linolenoyl-CoA + CO2 + CoA | cytosol | 2.3.1.199 | elovl5 or elovl1b or elovl4a or elovl6l or zgc:92749 or elovl7b or elovl6 or elovl2 | 10970790
3-oxo-dihomo-gamma-linolenoyl-CoA reduction | 3-oxo-dihomo-gamma-linolenoyl-CoA + H+ + NADPH => 3(S)-hydroxy-dihomo-gamma-linolenoyl-CoA + NADP+ | cytosol | - | - | -
3(S)-hydroxy-dihomo-gamma... to trans-2-cis,cis,cis-8,11,14... conversion | 3(S)-hydroxy-dihomo-gamma-linolenoyl-CoA => H2O + trans-2-cis,cis,cis-8,11,14-eicosatetraenoyl-CoA | cytosol | - | - | -
very-long-chain enoyl-CoA reductase | H+ + NADPH + trans-2-cis,cis,cis-8,11,14-eicosatetraenoyl-CoA => dihomo-gamma-linolenoyl-CoA + NADP+ | cytosol | 1.3.1.93 | tecrb | 10970790
fatty acid desaturase (dihomo-gamma-linolenoyl-CoA) | dihomo-gamma-linolenoyl-CoA + H+ + NADPH + O2 => arachidonoyl-CoA + 2 H2O + NADP+ | cytosol | 1.14.19.- | fads2 | -
very-long-chain 3-oxoacyl-CoA synthase (arachidonyl-CoA) | arachidonoyl-CoA + H+ + malonyl-CoA => 3-oxo-docosa-7,10,13,16-all-cis-tetraenoyl-CoA + CO2 + CoA | cytosol | 2.3.1.199 | elovl5 or elovl1b or elovl4a or elovl6l or zgc:92749 or elovl7b or elovl6 or elovl2 | 10970790
hydroxysteroid 17-beta dehydrogenase | 3-oxo-docosa-7,10,13,16-all-cis-tetraenoyl-CoA + H+ + NADPH => 3(S)-hydroxy-docosa-7,10,13,16-all-cis-tetraenoyl-CoA + NADP+ | cytosol | 1.1.1.330 | hsd17b12a or hsd17b12b | 10970790
very-long-chain (3R)-3-hydroxyacyl-CoA dehydratase | 3(S)-hydroxy-docosa-7,10,13,16-all-cis-tetraenoyl-CoA => (2E,7Z,10Z,13Z,16Z)-docosapentaenoyl-CoA + H2O | cytosol | 4.2.1.134 | hacd3 or higd2a or hacd1 or hacd4 or hacd2 | 10970790
(2E,7Z,10Z,13Z,16Z)-docosapentaenoyl-CoA reduction | (2E,7Z,10Z,13Z,16Z)-docosapentaenoyl-CoA + H+ + NADPH => (7Z,10Z,13Z,16Z)-docosatetraenoyl-CoA + NADP+ | cytosol | - | - | -
(7Z,10Z,13Z,16Z)-docosatetraenoyl-CoA hydroxylation | (7Z,10Z,13Z,16Z)-docosatetraenoyl-CoA + H+ + NADPH + O2 => (4Z,7Z,10Z,13Z,16Z)-docosapentaenoyl-CoA + 2 H2O + NADP+ | cytosol | - | - | -
very-long-chain 3-oxoacyl-CoA synthase ((7Z,10Z,13Z,16Z)-docosatetraenoyl-CoA) | (7Z,10Z,13Z,16Z)-docosatetraenoyl-CoA + H+ + malonyl-CoA => 3-oxo-tetracosa-9,12,15,18-all-cis-tetraenoyl-CoA + CO2 + CoA | cytosol | 2.3.1.199 | elovl5 or elovl1b or elovl4a or elovl6l or zgc:92749 or elovl7b or elovl6 or elovl2 | -
hydroxysteroid 17-beta dehydrogenase | 3-oxo-tetracosa-9,12,15,18-all-cis-tetraenoyl-CoA + H+ + NADPH => 3(S)-hydroxy-tetracosa-12,15,18,21-all-cis-tetraenoyl-CoA + NADP+ | cytosol | 1.1.1.330 | hsd17b12a or hsd17b12b | 10970790
very-long-chain (3R)-3-hydroxyacyl-CoA dehydratase | 3(S)-hydroxy-tetracosa-12,15,18,21-all-cis-tetraenoyl-CoA => 2-trans-9,12,15,18-all-cis-tetracosapentaenoyl-CoA + H2O | cytosol | 4.2.1.134 | hacd3 or higd2a or hacd1 or hacd4 or hacd2 | 10970790
very-long-chain enoyl-CoA reductase | 2-trans-9,12,15,18-all-cis-tetracosapentaenoyl-CoA + H+ + NADPH => (9Z,12Z,15Z,18Z)-tetracosatetraenoyl-CoA + NADP+ | cytosol | 1.3.1.93 | tecrb | 10970790
(9Z,12Z,15Z,18Z)-tetracosatetraenoyl-CoA hydroxylation | (9Z,12Z,15Z,18Z)-tetracosatetraenoyl-CoA + H+ + NADPH + O2 => (6Z,9Z,12Z,15Z,18Z)-tetracosapentaenoyl-CoA + 2 H2O + NADP+ | cytosol | - | - | -
very-long-chain 3-oxoacyl-CoA synthase (dihomo-gamma-linolenoyl-CoA) | dihomo-gamma-linolenoyl-CoA + H+ + malonyl-CoA => 3-oxo-docosa-cis,cis,cis-10,13,16-trienoyl-CoA + CO2 + CoA | cytosol | 2.3.1.199 | elovl5 or elovl1b or elovl4a or elovl6l or zgc:92749 or elovl7b or elovl6 or elovl2 | 10970790
hydroxysteroid 17-beta dehydrogenase | 3-oxo-docosa-cis,cis,cis-10,13,16-trienoyl-CoA + H+ + NADPH => 3(S)-hydroxy-10,13,16-all-cis-docosatrienoyl-CoA + NADP+ | cytosol | 1.1.1.330 | hsd17b12a or hsd17b12b | 10970790
very-long-chain (3R)-3-hydroxyacyl-CoA dehydratase | 3(S)-hydroxy-10,13,16-all-cis-docosatrienoyl-CoA => H2O + trans,cis,cis,cis-2,10,13,16-docosatetraenoyl-CoA | cytosol | 4.2.1.134 | hacd3 or higd2a or hacd1 or hacd4 or hacd2 | 10970790
very-long-chain enoyl-CoA reductase | H+ + NADPH + trans,cis,cis,cis-2,10,13,16-docosatetraenoyl-CoA => 10,13,16-docosatrienoyl-CoA + NADP+ | cytosol | 1.3.1.93 | tecrb | 10970790
acyl-CoA oxidase ((6Z,9Z,12Z,15Z,18Z)-tetracosapentaenoyl-CoA) | (6Z,9Z,12Z,15Z,18Z)-tetracosapentaenoyl-CoA + FAD => FADH2 + trans-2-all-cis-6,9,12,15,18-tetracosahexaenoyl-CoA | peroxisome | 1.3.3.6 | acox3 or acox1 | 11734209
enoyl-CoA hydratase (trans-2-all-cis-6,9,12,15,18-tetracosahexaenoyl-CoA) | H2O + trans-2-all-cis-6,9,12,15,18-tetracosahexaenoyl-CoA => 3(S)-hydroxy-tetracosa-6,9,12,15,18-all-cis-pentaenoyl-CoA | peroxisome | 4.2.1.17 | (hadhaa or hadhab) and ehhadh and eci1 and eci2 | 11734209
3-hydroxyacyl-CoA dehydrogenase (3(S)-hydroxy-tetracosa...) | 3(S)-hydroxy-tetracosa-6,9,12,15,18-all-cis-pentaenoyl-CoA + NAD+ => 3-oxo-all-cis-6,9,12,15,18-tetracosapentaenoyl-CoA + H+ + NADH | peroxisome | 1.1.1.35, 1.1.1.211 | acaa1 and ehhadh and hsd17b4 | 11734209
(4Z,7Z,10Z,13Z,16Z)-docosapentaenoyl-CoA:acetyl-CoA C-acyltransferase | 3-oxo-all-cis-6,9,12,15,18-tetracosapentaenoyl-CoA + CoA => (4Z,7Z,10Z,13Z,16Z)-docosapentaenoyl-CoA + acetyl-CoA | peroxisome | 2.3.1.16 | acaa1 and myo5b | 11734209
acetyl-CoA C-acyltransferase ((4Z,7Z,10Z)-hexadecatrienoyl-CoA) | (4Z,7Z,10Z)-hexadecatrienoyl-CoA + acetyl-CoA <=> 3-oxo-(6Z,9Z,12Z)-octadecatrienoyl-CoA + CoA | peroxisome | 2.3.1.16 | acaa1 and myo5b | 10407780, 7775433
3-hydroxyacyl-CoA dehydrogenase (3(S)-hydroxy-(6Z,9Z,12Z)-octadecatrienoyl-CoA) | 3(S)-hydroxy-(6Z,9Z,12Z)-octadecatrienoyl-CoA + NAD+ <=> 3-oxo-(6Z,9Z,12Z)-octadecatrienoyl-CoA + H+ + NADH | peroxisome | 1.1.1.35, 1.1.1.211 | acaa1 and ehhadh and hsd17b4 | 10407780, 7775433
very-long-chain 3-oxoacyl-CoA synthase (linoleoyl-CoA) | H+ + linoleoyl-CoA + malonyl-CoA => 3-oxoeicosa-cis,cis-11,14-dienoyl-CoA + CO2 + CoA | cytosol | 2.3.1.199 | elovl5 or elovl1b or elovl4a or elovl6l or zgc:92749 or elovl7b or elovl6 or elovl2 | 10970790
hydroxysteroid 17-beta dehydrogenase (3-oxoeicosa-cis,cis-11,14-dienoyl-CoA) | 3-oxoeicosa-cis,cis-11,14-dienoyl-CoA + H+ + NADPH => (3S)-hydroxy-eicosa-cis,cis-11,14-dienoyl-CoA + NADP+ | cytosol | 1.1.1.330 | hsd17b12a or hsd17b12b | 10970790
very-long-chain (3R)-3-hydroxyacyl-CoA dehydratase | (3S)-hydroxy-eicosa-cis,cis-11,14-dienoyl-CoA => H2O + trans,cis,cis-2,11,14-eicosatrienoyl-CoA | cytosol | 4.2.1.134 | hacd3 or higd2a or hacd1 or hacd4 or hacd2 | 10970790
very-long-chain enoyl-CoA reductase (trans,cis,cis-2,11,14-eicosatrienoyl-CoA) | H+ + NADPH + trans,cis,cis-2,11,14-eicosatrienoyl-CoA => (11Z,14Z)-eicosadienoyl-CoA + NADP+ | cytosol | 1.3.1.93 | tecrb | 10970790
very-long-chain 3-oxoacyl-CoA synthase ((11Z,14Z)-eicosadienoyl-CoA) | (11Z,14Z)-eicosadienoyl-CoA + H+ + malonyl-CoA => 3-oxodocasa-cis,cis-13,16-dienoyl-CoA + CO2 + CoA | cytosol | 2.3.1.199 | elovl5 or elovl1b or elovl4a or elovl6l or zgc:92749 or elovl7b or elovl6 or elovl2 | 10970790
hydroxysteroid 17-beta dehydrogenase (3-oxodocasa-cis,cis-13,16-dienoyl-CoA) | 3-oxodocasa-cis,cis-13,16-dienoyl-CoA + H+ + NADPH => (3S)-hydroxy-docasa-cis,cis-13,16-dienoyl-CoA + NADP+ | cytosol | 1.1.1.330 | hsd17b12a or hsd17b12b | 10970790
very-long-chain (3R)-3-hydroxyacyl-CoA dehydratase | (3S)-hydroxy-docasa-cis,cis-13,16-dienoyl-CoA => H2O + trans,cis,cis-2,13,16-docasatrienoyl-CoA | cytosol | 4.2.1.134 | hacd3 or higd2a or hacd1 or hacd4 or hacd2 | 10970790
very-long-chain enoyl-CoA reductase (trans,cis,cis-2,13,16-docasatrienoyl-CoA) | H+ + NADPH + trans,cis,cis-2,13,16-docasatrienoyl-CoA => (13Z,16Z)-docosadienoyl-CoA + NADP+ | cytosol | 1.3.1.93 | tecrb | 10970790
medium-chain acyl-CoA dehydrogenase (arachidonyl-CoA) | arachidonoyl-CoA + FAD => 2-trans-cis,cis,cis,cis-4,8,11,14-eicosapentaenoyl-CoA + FADH2 | mitochondria | 1.3.8.7, 1.3.8.8, 1.3.8.9, 1.3.99.- | acadvl or acadl or acadm or acad9 | 10407780, 7775433
enoyl-CoA delta isomerase | 2-trans-cis,cis,cis,cis-4,8,11,14-eicosapentaenoyl-CoA => trans-3-cis-5,8,11,14-eicosapentaenoyl-CoA | mitochondria | 5.3.3.8 | eci1 or eci2 | 7775433, 10407780
2,4-dienoyl-CoA reductase | 2-trans-cis,cis,cis,cis-4,8,11,14-eicosapentaenoyl-CoA + H+ + NADPH => NADP+ + trans-3-cis-8,11,14-eicosatetraenoyl-CoA | mitochondria | 1.3.1.34 | decr1 | 10407780, 7775433
Delta(3)-Delta(2)-enoyl-CoA isomerase (trans-3-cis-8,11,14-eicosatetraenoyl-CoA) | trans-3-cis-8,11,14-eicosatetraenoyl-CoA => trans-2-cis,cis,cis-8,11,14-eicosatetraenoyl-CoA | mitochondria | 5.3.3.8, 5.3.3.- | ech1 or eci1 or eci2 | 10407780, 7775433
hydroxyacyl-CoA dehydrogenase trifunctional multienzyme complex | H2O + trans-2-cis,cis,cis-8,11,14-eicosatetraenoyl-CoA => 3(S)-hydroxy-dihomo-gamma-linolenoyl-CoA | mitochondria | 4.2.1.17 | hadhaa or hadhab | 7775433, 10407780, 10970790
3-hydroxyacyl-CoA dehydrogenase (3(S)-hydroxy-dihomo-gamma-linolenoyl-CoA) | 3(S)-hydroxy-dihomo-gamma-linolenoyl-CoA + NAD+ => 3-oxo-dihomo-gamma-linolenoyl-CoA + H+ + NADH | mitochondria | 1.1.1.35, 1.1.1.211 | hsd17b10 and (hadhaa or hadhab) and hadh | 7775433, 10407780, 10970790
medium-chain acyl-CoA dehydrogenase (dihomo-gamma-linolenoyl-CoA) | dihomo-gamma-linolenoyl-CoA + FAD => FADH2 + trans-2-cis,cis,cis-8,11,14-eicosatetraenoyl-CoA | mitochondria | 1.3.8.7, 1.3.8.8, 1.3.8.9, 1.3.99.- | acadvl or acadl or acadm or acad9 | -
medium-chain acyl-CoA dehydrogenase (gamma-linolenoyl-CoA) | FAD + gamma-linolenoyl-CoA => (2E,6Z,9Z,12Z)-octadecatetraenoyl-CoA + FADH2 | mitochondria | 1.3.8.7, 1.3.8.8, 1.3.8.9, 1.3.99.- | acadvl or acadl or acadm or acad9 | 10407780, 7775433
hydroxyacyl-CoA dehydrogenase trifunctional multienzyme complex | (2E,6Z,9Z,12Z)-octadecatetraenoyl-CoA + H2O => 3(S)-hydroxy-(6Z,9Z,12Z)-octadecatrienoyl-CoA | mitochondria | 4.2.1.17 | hadhaa or hadhab | 10407780, 7775433
3-hydroxyacyl-CoA dehydrogenase (3(S)-hydroxy-(6Z,9Z,12Z)-octadecatrienoyl-CoA) | 3(S)-hydroxy-(6Z,9Z,12Z)-octadecatrienoyl-CoA + NAD+ <=> 3-oxo-(6Z,9Z,12Z)-octadecatrienoyl-CoA + H+ + NADH | mitochondria | 1.1.1.35, 1.1.1.211 | hsd17b10 and (hadhaa or hadhab) and hadh | 10407780, 7775433
acetyl-CoA C-acyltransferase ((4Z,7Z,10Z)-hexadecatrienoyl-CoA) | (4Z,7Z,10Z)-hexadecatrienoyl-CoA + acetyl-CoA <=> 3-oxo-(6Z,9Z,12Z)-octadecatrienoyl-CoA + CoA | mitochondria | 2.3.1.16, 1.1.1.211 | (hadhaa or hadhab) and hadhb and acaa2 | 10407780, 7775433
medium-chain acyl-CoA dehydrogenase ((4Z,7Z,10Z)-hexadecatrienoyl-CoA) | (4Z,7Z,10Z)-hexadecatrienoyl-CoA + O2 => (2E,4Z,7Z,10Z)-hexadecatetraenoyl-CoA + H2O2 | mitochondria | 1.3.8.7, 1.3.8.8, 1.3.8.9, 1.3.99.- | acadvl or acadl or acadm or acad9 | 10407780, 7775433
2,4-dienoyl-CoA reductase ((2E,4Z,7Z,10Z)-hexadecatetraenoyl-CoA) | (2E,4Z,7Z,10Z)-hexadecatetraenoyl-CoA + H+ + NADPH <=> (3Z,7Z,10Z)-hexadecatrienoyl-CoA + NADP+ | mitochondria | 1.3.1.34 | decr1 | 10407780, 7775433
Delta(3)-Delta(2)-enoyl-CoA isomerase ((3Z,7Z,10Z)-hexadecatrienoyl-CoA) | (3Z,7Z,10Z)-hexadecatrienoyl-CoA => trans,cis,cis-2,7,10-hexadecatrienoyl-CoA | mitochondria | 5.3.3.8 | eci1 or eci2 | 10407780, 7775433
acyl-CoA oxidase (arachidonyl-CoA) | arachidonoyl-CoA + FAD => 2-trans-cis,cis,cis,cis-4,8,11,14-eicosapentaenoyl-CoA + FADH2 | peroxisome | 1.3.3.6 | acox3 or acox1 | 10407780, 7775433
Delta(3)-Delta(2)-enoyl-CoA isomerase | 2-trans-cis,cis,cis,cis-4,8,11,14-eicosapentaenoyl-CoA => trans-3-cis-5,8,11,14-eicosapentaenoyl-CoA | peroxisome | 5.3.3.8 | (hadhaa or hadhab) and ehhadh and eci1 and eci2 | 7775433, 10407780
2,4-dienoyl-CoA reductase | 2-trans-cis,cis,cis,cis-4,8,11,14-eicosapentaenoyl-CoA + H+ + NADPH => NADP+ + trans-3-cis-8,11,14-eicosatetraenoyl-CoA | peroxisome | 1.3.1.34 | decr2 | 10407780, 7775433
Delta(3)-Delta(2)-enoyl-CoA isomerase (trans-3-cis-8,11,14-eicosatetraenoyl-CoA) | trans-3-cis-8,11,14-eicosatetraenoyl-CoA => trans-2-cis,cis,cis-8,11,14-eicosatetraenoyl-CoA | peroxisome | 5.3.3.8 | (hadhaa or hadhab) and ehhadh and eci1 and eci2 | 10407780, 7775433
enoyl-CoA hydratase (trans-2-cis,cis,cis-8,11,14-eicosatetraenoyl-CoA) | H2O + trans-2-cis,cis,cis-8,11,14-eicosatetraenoyl-CoA => 3(S)-hydroxy-dihomo-gamma-linolenoyl-CoA | peroxisome | 4.2.1.17 | (hadhaa or hadhab) and ehhadh and eci1 and eci2 | 7775433, 10407780, 10970790
3-hydroxyacyl-CoA dehydrogenase (3(S)-hydroxy-dihomo-gamma-linolenoyl-CoA) | 3(S)-hydroxy-dihomo-gamma-linolenoyl-CoA + NAD+ => 3-oxo-dihomo-gamma-linolenoyl-CoA + H+ + NADH | peroxisome | 1.1.1.35, 1.1.1.211 | acaa1 and ehhadh and hsd17b4 | 7775433, 10407780, 10970790
acyl-CoA oxidase (gamma-linolenoyl-CoA) | FAD + gamma-linolenoyl-CoA => (2E,6Z,9Z,12Z)-octadecatetraenoyl-CoA + FADH2 | peroxisome | 1.3.3.6 | acox3 or acox1 | 10407780, 7775433
enoyl-CoA hydratase ((2E,6Z,9Z,12Z)-octadecatetraenoyl-CoA) | (2E,6Z,9Z,12Z)-octadecatetraenoyl-CoA + H2O => 3(S)-hydroxy-(6Z,9Z,12Z)-octadecatrienoyl-CoA | peroxisome | 4.2.1.17 | (hadhaa or hadhab) and ehhadh and eci1 and eci2 | 10407780, 7775433
acyl-CoA oxidase ((4Z,7Z,10Z)-hexadecatrienoyl-CoA) | (4Z,7Z,10Z)-hexadecatrienoyl-CoA + FAD => (2E,4Z,7Z,10Z)-hexadecatetraenoyl-CoA + FADH2 | peroxisome | 1.3.3.6 | acox3 or acox1 | 10407780, 7775433
2,4-dienoyl-CoA reductase ((2E,4Z,7Z,10Z)-hexadecatetraenoyl-CoA) | (2E,4Z,7Z,10Z)-hexadecatetraenoyl-CoA + H+ + NADPH <=> (3Z,7Z,10Z)-hexadecatrienoyl-CoA + NADP+ | peroxisome | 1.3.1.34 | decr2 | 10407780, 7775433
Delta(3)-Delta(2)-enoyl-CoA isomerase ((3Z,7Z,10Z)-hexadecatrienoyl-CoA) | (3Z,7Z,10Z)-hexadecatrienoyl-CoA => trans,cis,cis-2,7,10-hexadecatrienoyl-CoA | peroxisome | 5.3.3.8 | (hadhaa or hadhab) and ehhadh and eci1 and eci2 | 10407780, 7775433

Genes: fads2, elovl5, elovl1b, elovl4a, elovl6l, zgc:92749, elovl7b, elovl6, elovl2, tecrb, hsd17b12a, hsd17b12b, hacd3, higd2a, hacd1, hacd4, hacd2, acox3, acox1, hadhaa, hadhab, ehhadh, eci1, eci2, acaa1, hsd17b4, myo5b, acadvl, acadl, acadm, acad9, decr1, ech1, hsd17b10, hadh, hadhb, acaa2, decr2

Subsystem: Omega-6 fatty acid metabolism